Lactobacillus_kitasatonis_MAG_01__testmultiplegenomes_RAST_fbamodel_SEED_model (TheMEMOLab/SalmonMicrobialGenomeAtlas_SMGA): Fatty acid elongation
Organism: Lactobacillus kitasatonis
6 reactions and 1 gene.
The model file names no subsystems; reactions are grouped by the subsystem or pathway that their identifiers have in BiGG, VMH, KEGG or MetaCyc, so a group may be only a fragment of its pathway.

- Acetyl-CoA + Butyryl-CoA <-> CoA + 3-Oxohexanoyl-CoA in the cytosol_0. butanoyl CoA acetyl CoA C butanoyltransferase (EC 2.3.1.16, 2.3.1.9), encoded by Lactobacillus_kitasatonis_MAG_01__testmultiplegenomes.RAST.CDS.632 or Lactobacillus_kitasatonis_MAG_01__testmultiplegenomes.RAST.CDS.632.
- Acetyl-CoA + Hexanoyl-CoA <-> CoA + 3-Oxooctanoyl-CoA in the cytosol_0. Hexanoyl-CoA:acetyl-CoA C-acyltransferase (EC 2.3.1.16), encoded by Lactobacillus_kitasatonis_MAG_01__testmultiplegenomes.RAST.CDS.632.
- Acetyl-CoA + Octanoyl-CoA <-> CoA + 3-Oxodecanoyl-CoA in the cytosol_0. Octanoyl-CoA:acetyl-CoA C-acyltransferase (EC 2.3.1.16), encoded by Lactobacillus_kitasatonis_MAG_01__testmultiplegenomes.RAST.CDS.632 or Lactobacillus_kitasatonis_MAG_01__testmultiplegenomes.RAST.CDS.632.
- Acetyl-CoA + Myristoyl-CoA <-> CoA + 3-Oxopalmitoyl-CoA in the cytosol_0. myristoyl-CoA:acetylCoA C-myristoyltransferase (EC 2.3.1.155, 2.3.1.16), encoded by Lactobacillus_kitasatonis_MAG_01__testmultiplegenomes.RAST.CDS.632.
- Acetyl-CoA + Decanoyl-CoA <-> CoA + 3-Oxododecanoyl-CoA in the cytosol_0. Decanoyl-CoA:acetyl-CoA C-acyltransferase (EC 2.3.1.16), encoded by Lactobacillus_kitasatonis_MAG_01__testmultiplegenomes.RAST.CDS.632 or Lactobacillus_kitasatonis_MAG_01__testmultiplegenomes.RAST.CDS.632.
- Acetyl-CoA + Lauroyl-CoA <-> CoA + 3-Oxotetradecanoyl-CoA in the cytosol_0. Lauroyl-CoA:acetyl-CoA C-acyltransferase (EC 2.3.1.16), encoded by Lactobacillus_kitasatonis_MAG_01__testmultiplegenomes.RAST.CDS.632 or Lactobacillus_kitasatonis_MAG_01__testmultiplegenomes.RAST.CDS.632.